Myo-inositol degradation into D-glucuronate in Lynx pardinus

Class: Polyol metabolism. Proteins placed by automatic annotation (unreviewed entries).

Sub-pathway: D-glucuronate from myo-inositol
Step 1 of 1: inositol oxygenase (EC 1.13.99.1). Genes: LYPA_23C008971 (A0A485NQN8)
  myo-inositol + O2 = D-glucuronate + H2O + H(+) [RHEA:23696]
